Glycine cleavage in Spirochaeta africana DSM 8902

Genome GCF_000242595.2 (Spirochaetota); 5 of 5 orthologous groups present.

- GcvP1, Glycine cleavage system protein P (pyridoxal-binding), N-terminal domain (COG0403; EC 1.4.4.2): SPIAF_RS02435 (WP_014454581.1, 1340 aa)
  N(6)-[(R)-lipoyl]-L-lysyl-[glycine-cleavage complex H protein] + glycine + H(+) = N(6)-[(R)-S(8)-aminomethyldihydrolipoyl]-L-lysyl-[glycine-cleavage complex H protein] + CO2
- GcvP2, Glycine cleavage system protein P (pyridoxal-binding), C-terminal domain (COG1003; EC 1.4.4.2): SPIAF_RS02435 (WP_014454581.1, 1340 aa)
  N(6)-[(R)-lipoyl]-L-lysyl-[glycine-cleavage complex H protein] + glycine + H(+) = N(6)-[(R)-S(8)-aminomethyldihydrolipoyl]-L-lysyl-[glycine-cleavage complex H protein] + CO2
- GcvT, Glycine cleavage system protein T (aminomethyltransferase) (COG0404; EC 2.1.2.10): SPIAF_RS02435 (WP_014454581.1, 1340 aa)
  N(6)-[(R)-S(8)-aminomethyldihydrolipoyl]-L-lysyl-[protein] + (6S)-5,6,7,8-tetrahydrofolate = N(6)-[(R)-dihydrolipoyl]-L-lysyl-[protein] + (6R)-5,10-methylene-5,6,7,8-tetrahydrofolate + NH4(+)
- GcvH, Glycine cleavage system protein H (lipoate-binding) (COG0509): SPIAF_RS00045 (WP_014454117.1, 126 aa)
- Lpd, Dihydrolipoyl dehydrogenase (COG1249; EC 1.8.1.4): SPIAF_RS03865 (WP_014454864.1, 470 aa), SPIAF_RS08905 (WP_014455840.1, 465 aa)
  N(6)-[(R)-dihydrolipoyl]-L-lysyl-[protein] + NAD(+) = N(6)-[(R)-lipoyl]-L-lysyl-[protein] + NADH + H(+)
